One subsystem of EMBL GEMs Sagittula stellata E 37, a genome-scale metabolic model of Sagittula stellata E 37: 114 reactions and 14 genes.
The model file names no subsystems; reactions are grouped by the subsystem or pathway that their identifiers have in BiGG, VMH, KEGG or MetaCyc, so a group may be only a fragment of its pathway.

1. 2-acyl-glycerophospho-ethanolamine acyltransferase (n-C14:0)
   2-Acyl-sn-glycero-3-phosphoethanolamine (n-C14:0) + ATP + Tetradecanoate (n-C14:0) -> AMP + Phosphatidylethanolamine (ditetradecanoyl, n-C14:0) + Diphosphate  (cytosol)

2. Acyl-(acyl carrier protein):phosphate acyltransferase (C12:0)
   Dodecanoyl-ACP (n-C12:0ACP) + H+ + Phosphate -> Acyl carrier protein + Dodecanoly-phosphate (n-C12:0)  (cytosol)
   Genes: WP_005857860.1 or (WP_005856007.1 and WP_005857860.1)

3. Acyl-phosphate:glycerol-3-phosphate acyltransferase (C12:0)
   Dodecanoly-phosphate (n-C12:0) + Glycerol 3-phosphate -> 1-dodecanoyl-sn-glycerol 3-phosphate + H+ + Phosphate  (cytosol)
   Genes: WP_005855026.1

4. 1-tetradecanoyl-sn-glycerol 3-phosphate O-acyltransferase (n-C12:0), EC 2.3.1.51
   1-dodecanoyl-sn-glycerol 3-phosphate + Dodecanoyl-ACP (n-C12:0ACP) -> Acyl carrier protein + 1,2-didodecanoyl-sn-glycerol 3-phosphate  (cytosol)

5. CDP-diacylglycerol synthetase (n-C12:0), EC 2.7.7.41
   CTP + H+ + 1,2-didodecanoyl-sn-glycerol 3-phosphate -> CDP-1,2-didodecanoylglycerol + Diphosphate  (cytosol)
   Genes: WP_005857784.1

6. Phosphatidylglycerol synthase (n-C12:0), EC 2.7.8.5
   CDP-1,2-didodecanoylglycerol + Glycerol 3-phosphate -> CMP + H+ + Phosphatidylglycerophosphate (didodecanoyl, n-C12:0)  (cytosol)
   Genes: WP_005855426.1

7. Phosphatidylglycerol phosphate phosphatase (n-C14:0), EC 3.1.3.27
   H2O + Phosphatidylglycerophosphate (didodecanoyl, n-C12:0) -> Phosphatidylglycerol (didodecanoyl, n-C12:0) + Phosphate  (cytosol)
   Genes: WP_005860913.1

8. Phosphatidylserine syntase (n-C12:0), EC 2.7.8.8
   CDP-1,2-didodecanoylglycerol + L-Serine -> CMP + H+ + Phosphatidylserine (didodecanoyl, n-C12:0)  (cytosol)
   Genes: WP_005859897.1

9. Phosphatidylserine decarboxylase (n-C12:0), EC 4.1.1.65
   H+ + Phosphatidylserine (didodecanoyl, n-C12:0) -> CO2 + Phosphatidylethanolamine (didodecanoyl, n-C12:0)  (cytosol)

10. Acyl-(acyl carrier protein):phosphate acyltransferase (C14:0)
   H+ + Myristoyl-ACP (n-C14:0ACP) + Phosphate -> Acyl carrier protein + Tetradecanoyl-phosphate (n-C14:0)  (cytosol)
   Genes: WP_005857860.1 or (WP_005856007.1 and WP_005857860.1)

11. Acyl-phosphate:glycerol-3-phosphate acyltransferase (C14:0)
   Glycerol 3-phosphate + Tetradecanoyl-phosphate (n-C14:0) -> 1-tetradecanoyl-sn-glycerol 3-phosphate + H+ + Phosphate  (cytosol)
   Genes: WP_005855026.1

12. 1-tetradecanoyl-sn-glycerol 3-phosphate O-acyltransferase (n-C14:0), EC 2.3.1.51
   1-tetradecanoyl-sn-glycerol 3-phosphate + Myristoyl-ACP (n-C14:0ACP) -> Acyl carrier protein + 1,2-ditetradecanoyl-sn-glycerol 3-phosphate  (cytosol)

13. CDP-diacylglycerol synthetase (n-C14:0), EC 2.7.7.41
   CTP + H+ + 1,2-ditetradecanoyl-sn-glycerol 3-phosphate -> CDP-1,2-ditetradecanoylglycerol + Diphosphate  (cytosol)
   Genes: WP_005857784.1

14. Phosphatidylglycerol synthase (n-C14:0)
   CDP-1,2-ditetradecanoylglycerol + Glycerol 3-phosphate -> CMP + H+ + Phosphatidylglycerophosphate (ditetradecanoyl, n-C14:0)  (cytosol)
   Genes: WP_005855426.1

15. Phosphatidylglycerol phosphate phosphatase (n-C14:0)
   H2O + Phosphatidylglycerophosphate (ditetradecanoyl, n-C14:0) -> Phosphatidylglycerol (ditetradecanoyl, n-C14:0) + Phosphate  (cytosol)

16. Acyl-(acyl carrier protein):phosphate acyltransferase (C14:1)
   H+ + Phosphate + Cis-tetradec-7-enoyl-[acyl-carrier protein] (n-C14:1) -> Acyl carrier protein + Tetradecanoyl-phosphate (n-C14:1)  (cytosol)
   Genes: WP_005857860.1 or (WP_005856007.1 and WP_005857860.1)

17. Acyl-phosphate:glycerol-3-phosphate acyltransferase (C14:1)
   Glycerol 3-phosphate + Tetradecanoyl-phosphate (n-C14:1) -> 1-tetradec-7-enoyl-sn-glycerol 3-phosphate + H+ + Phosphate  (cytosol)
   Genes: WP_005855026.1

18. 1-tetradec-7-enoyl-sn-glycerol 3-phosphate O-acyltransferase (n-C14:1), EC 2.3.1.51
   1-tetradec-7-enoyl-sn-glycerol 3-phosphate + Cis-tetradec-7-enoyl-[acyl-carrier protein] (n-C14:1) -> Acyl carrier protein + 1,2-ditetradec-7-enoyl-sn-glycerol 3-phosphate  (cytosol)

19. CDP-diacylglycerol synthetase (n-C14:1), EC 2.7.7.41
   CTP + H+ + 1,2-ditetradec-7-enoyl-sn-glycerol 3-phosphate -> CDP-1,2-ditetradec-7-enoylglycerol + Diphosphate  (cytosol)
   Genes: WP_005857784.1

20. Phosphatidylglycerol synthase (n-C14:1)
   CDP-1,2-ditetradec-7-enoylglycerol + Glycerol 3-phosphate -> CMP + H+ + Phosphatidylglycerophosphate (ditetradec-7-enoyl, n-C14:1)  (cytosol)
   Genes: WP_005855426.1

21. Phosphatidylglycerol phosphate phosphatase (n-C14:1)
   H2O + Phosphatidylglycerophosphate (ditetradec-7-enoyl, n-C14:1) -> Phosphatidylglycerol (ditetradec-7-enoyl, n-C14:1) + Phosphate  (cytosol)

22. Phosphatidylserine syntase (n-C14:1)
   CDP-1,2-ditetradec-7-enoylglycerol + L-Serine -> CMP + H+ + Phosphatidylserine (ditetradec-7-enoyl, n-C14:1)  (cytosol)

23. Phosphatidylserine decarboxylase (n-C14:1)
   H+ + Phosphatidylserine (ditetradec-7-enoyl, n-C14:1) -> CO2 + Phosphatidylethanolamine (ditetradec-7-enoyl, n-C14:1)  (cytosol)

24. Acyl-(acyl carrier protein):phosphate acyltransferase (C16:0)
   H+ + Palmitoyl-ACP (n-C16:0ACP) + Phosphate -> Acyl carrier protein + Hexadecanoyl-phosphate (n-C16:0)  (cytosol)
   Genes: WP_005857860.1 or (WP_005856007.1 and WP_005857860.1)

25. Acyl-phosphate:glycerol-3-phosphate acyltransferase (C16:0)
   Glycerol 3-phosphate + Hexadecanoyl-phosphate (n-C16:0) -> 1-hexadecanoyl-sn-glycerol 3-phosphate + H+ + Phosphate  (cytosol)
   Genes: WP_005855026.1

26. 1-hexadecanoyl-sn-glycerol 3-phosphate O-acyltransferase (n-C16:0), EC 2.3.1.51
   1-hexadecanoyl-sn-glycerol 3-phosphate + Palmitoyl-ACP (n-C16:0ACP) -> Acyl carrier protein + 1,2-dihexadecanoyl-sn-glycerol 3-phosphate  (cytosol)
   Genes: WP_005858983.1

27. CDP-diacylglycerol synthetase (n-C16:0), EC 2.7.7.41
   CTP + H+ + 1,2-dihexadecanoyl-sn-glycerol 3-phosphate -> CDP-1,2-dihexadecanoylglycerol + Diphosphate  (cytosol)
   Genes: WP_005857784.1

28. Phosphatidylglycerol synthase (n-C16:0), EC 2.7.8.5
   CDP-1,2-dihexadecanoylglycerol + Glycerol 3-phosphate -> CMP + H+ + Phosphatidylglycerophosphate (dihexadecanoyl, n-C16:0)  (cytosol)
   Genes: WP_005855426.1

29. Phosphatidylglycerol phosphate phosphatase (n-C16:0), EC 3.1.3.27
   H2O + Phosphatidylglycerophosphate (dihexadecanoyl, n-C16:0) -> Phosphatidylglycerol (dihexadecanoyl, n-C16:0) + Phosphate  (cytosol)
   Genes: WP_005860913.1

30. Phosphatidylserine syntase (n-C16:0), EC 2.7.8.8
   CDP-1,2-dihexadecanoylglycerol + L-Serine -> CMP + H+ + Phosphatidylserine (dihexadecanoyl, n-C16:0)  (cytosol)
   Genes: WP_005859897.1

31. Phosphatidylserine decarboxylase (n-C16:0), EC 4.1.1.65
   H+ + Phosphatidylserine (dihexadecanoyl, n-C16:0) -> CO2 + Phosphatidylethanolamine (dihexadecanoyl, n-C16:0)  (cytosol)
   Genes: WP_005859899.1

32. Acyl-(acyl carrier protein):phosphate acyltransferase (C16:1)
   H+ + Cis-hexadec-9-enoyl-[acyl-carrier protein] (n-C16:1) + Phosphate -> Acyl carrier protein + Hexadecanoyl-phosphate (n-C16:1)  (cytosol)
   Genes: WP_005857860.1 or (WP_005856007.1 and WP_005857860.1)

33. Acyl-phosphate:glycerol-3-phosphate acyltransferase (C16:1)
   Glycerol 3-phosphate + Hexadecanoyl-phosphate (n-C16:1) -> 1-hexadec-9-enoyl-sn-glycerol 3-phosphate + H+ + Phosphate  (cytosol)
   Genes: WP_005855026.1

34. 1-hexadec-7-enoyl-sn-glycerol 3-phosphate O-acyltransferase (n-C16:1), EC 2.3.1.51
   1-hexadec-9-enoyl-sn-glycerol 3-phosphate + Cis-hexadec-9-enoyl-[acyl-carrier protein] (n-C16:1) -> Acyl carrier protein + 1,2-dihexadec-9-enoyl-sn-glycerol 3-phosphate  (cytosol)

35. CDP-diacylglycerol synthetase (n-C16:1), EC 2.7.7.41
   CTP + H+ + 1,2-dihexadec-9-enoyl-sn-glycerol 3-phosphate -> CDP-1,2-dihexadec-9-enoylglycerol + Diphosphate  (cytosol)
   Genes: WP_005857784.1

36. Phosphatidylglycerol synthase (n-C16:1), EC 2.7.8.5
   CDP-1,2-dihexadec-9-enoylglycerol + Glycerol 3-phosphate -> CMP + H+ + Phosphatidylglycerophosphate (dihexadec-9-enoyl, n-C16:1)  (cytosol)
   Genes: WP_005855426.1

37. Phosphatidylglycerol phosphate phosphatase (n-C16:1), EC 3.1.3.27
   H2O + Phosphatidylglycerophosphate (dihexadec-9-enoyl, n-C16:1) -> Phosphatidylglycerol (dihexadec-9-enoyl, n-C16:1) + Phosphate  (cytosol)
   Genes: WP_005860913.1

38. Phosphatidylserine syntase (n-C16:1), EC 2.7.8.8
   CDP-1,2-dihexadec-9-enoylglycerol + L-Serine -> CMP + H+ + Phosphatidylserine (dihexadec-9-enoyl, n-C16:1)  (cytosol)
   Genes: WP_005859897.1

39. Phosphatidylserine decarboxylase (n-C16:1), EC 4.1.1.65
   H+ + Phosphatidylserine (dihexadec-9-enoyl, n-C16:1) -> CO2 + Phosphatidylethanolamine (dihexadec-9enoyl, n-C16:1)  (cytosol)

40. Acyl-(acyl carrier protein):phosphate acyltransferase (C18:0)
   H+ + Octadecanoyl-ACP (n-C18:0ACP) + Phosphate -> Acyl carrier protein + Octadecanoyl-phosphate (n-C18:0)  (cytosol)
   Genes: WP_005857860.1 or (WP_005856007.1 and WP_005857860.1)

41. Acyl-phosphate:glycerol-3-phosphate acyltransferase (C18:0)
   Glycerol 3-phosphate + Octadecanoyl-phosphate (n-C18:0) -> 1-octadecanoyl-sn-glycerol 3-phosphate + H+ + Phosphate  (cytosol)
   Genes: WP_005855026.1

42. 1-octadecanoyl-sn-glycerol 3-phosphate O-acyltransferase (n-C18:0), EC 2.3.1.51
   1-octadecanoyl-sn-glycerol 3-phosphate + Octadecanoyl-ACP (n-C18:0ACP) -> Acyl carrier protein + 1,2-dioctadecanoyl-sn-glycerol 3-phosphate  (cytosol)

43. CDP-diacylglycerol synthetase (n-C18:0), EC 2.7.7.41
   CTP + H+ + 1,2-dioctadecanoyl-sn-glycerol 3-phosphate -> CDP-1,2-dioctadecanoylglycerol + Diphosphate  (cytosol)
   Genes: WP_005857784.1

44. Phosphatidylglycerol synthase (n-C18:0), EC 2.7.8.5
   CDP-1,2-dioctadecanoylglycerol + Glycerol 3-phosphate -> CMP + H+ + Phosphatidylglycerophosphate (dioctadecanoyl, n-C18:0)  (cytosol)
   Genes: WP_005855426.1

45. Phosphatidylglycerol phosphate phosphatase (n-C18:0), EC 3.1.3.27
   H2O + Phosphatidylglycerophosphate (dioctadecanoyl, n-C18:0) -> Phosphatidylglycerol (dioctadecanoyl, n-C18:0) + Phosphate  (cytosol)
   Genes: WP_005860913.1

46. Phosphatidylserine syntase (n-C18:0), EC 2.7.8.8
   CDP-1,2-dioctadecanoylglycerol + L-Serine -> CMP + H+ + Phosphatidylserine (dioctadecanoyl, n-C18:0)  (cytosol)
   Genes: WP_005859897.1

47. Phosphatidylserine decarboxylase (n-C18:0), EC 4.1.1.65
   H+ + Phosphatidylserine (dioctadecanoyl, n-C18:0) -> CO2 + Phosphatidylethanolamine (dioctadecanoyl, n-C18:0)  (cytosol)
   Genes: WP_005859899.1

48. Acyl-(acyl carrier protein):phosphate acyltransferase (C18:1)
   H+ + Cis-octadec-11-enoyl-[acyl-carrier protein] (n-C18:1) + Phosphate -> Acyl carrier protein + Octadecanoyl-phosphate (n-C18:1)  (cytosol)
   Genes: WP_005857860.1 or (WP_005856007.1 and WP_005857860.1)

49. Acyl-phosphate:glycerol-3-phosphate acyltransferase (C18:1)
   Glycerol 3-phosphate + Octadecanoyl-phosphate (n-C18:1) -> 1-octadec-11-enoyl-sn-glycerol 3-phosphate + H+ + Phosphate  (cytosol)
   Genes: WP_005855026.1

50. 1-octadec-7-enoyl-sn-glycerol 3-phosphate O-acyltransferase (n-C18:1), EC 2.3.1.51
   1-octadec-11-enoyl-sn-glycerol 3-phosphate + Cis-octadec-11-enoyl-[acyl-carrier protein] (n-C18:1) -> Acyl carrier protein + 1,2-dioctadec-11-enoyl-sn-glycerol 3-phosphate  (cytosol)

51. CDP-diacylglycerol synthetase (n-C18:1), EC 2.7.7.41
   CTP + H+ + 1,2-dioctadec-11-enoyl-sn-glycerol 3-phosphate -> CDP-1,2-dioctadec-11-enoylglycerol + Diphosphate  (cytosol)
   Genes: WP_005857784.1

52. Phosphatidylglycerol synthase (n-C18:1), EC 2.7.8.5
   CDP-1,2-dioctadec-11-enoylglycerol + Glycerol 3-phosphate -> CMP + H+ + Phosphatidylglycerophosphate (dioctadec-11-enoyl, n-C18:1)  (cytosol)
   Genes: WP_005855426.1

53. Phosphatidylglycerol phosphate phosphatase (n-C18:1), EC 3.1.3.27
   H2O + Phosphatidylglycerophosphate (dioctadec-11-enoyl, n-C18:1) -> Phosphatidylglycerol (dioctadec-11-enoyl, n-C18:1) + Phosphate  (cytosol)
   Genes: WP_005860913.1

54. Phosphatidylserine syntase (n-C18:1), EC 2.7.8.8
   CDP-1,2-dioctadec-11-enoylglycerol + L-Serine -> CMP + H+ + Phosphatidylserine (dioctadec-11-enoyl, n-C18:1)  (cytosol)
   Genes: WP_005859897.1

55. Phosphatidylserine decarboxylase (n-C18:1), EC 4.1.1.65
   H+ + Phosphatidylserine (dioctadec-11-enoyl, n-C18:1) -> CO2 + Phosphatidylethanolamine (dioctadec-11-enoyl, n-C18:1)  (cytosol)

56. Glycerophosphodiester phosphodiesterase (Glycerophosphocholine), EC 3.1.4.46
   Sn-Glycero-3-phosphocholine + H2O -> Choline + Glycerol 3-phosphate + H+  (cytosol)
   Genes: WP_005855394.1

57. Glycerol-3-phosphate dehydrogenase (NAD), EC 1.1.1.94
   Glycerol 3-phosphate + NAD+ <-> Dihydroxyacetone phosphate + H+ + NADH  (cytosol)
   Genes: WP_005861063.1

58. Glycerol-3-phosphate dehydrogenase (NADP), EC 1.1.1.94
   Dihydroxyacetone phosphate + H+ + NADPH -> Glycerol 3-phosphate + NADP+  (cytosol)
   Genes: WP_005861063.1

59. Glycerophosphodiester phosphodiesterase (Glycerophosphoserine), EC 3.1.4.46
   Glycerophosphoserine + H2O -> Glycerol 3-phosphate + H+ + L-Serine  (cytosol)
   Genes: WP_005855394.1

60. Glycerophosphodiester phosphodiesterase (Glycerophosphoglycerol), EC 3.1.4.46
   Glycerophosphoglycerol + H2O -> Glycerol + Glycerol 3-phosphate + H+  (cytosol)
   Genes: WP_005855394.1

61. Glycerophosphodiester phosphodiesterase (Glycerophosphoinositol), EC 3.1.4.44
   Sn-Glycero-3-phospho-1-inositol + H2O -> Glycerol 3-phosphate + H+ + Myo-Inositol  (cytosol)
   Genes: WP_005855394.1

62. Lysophospholipase L2 (2-acylglycerophosphoethanolamine, n-C16:0), EC 3.1.1.5
   2-Acyl-sn-glycero-3-phosphoethanolamine (n-C16:0) + H2O -> Sn-Glycero-3-phosphoethanolamine + H+ + Hexadecanoate (n-C16:0)  (cytosol)
   Genes: WP_005856981.1

63. Glycerophosphodiester phosphodiesterase (Glycerophosphoethanolamine), EC 3.1.4.46
   Sn-Glycero-3-phosphoethanolamine + H2O -> Ethanolamine + Glycerol 3-phosphate + H+  (cytosol)
   Genes: WP_005855394.1

64. Lysophospholipase L2 (2-acylglycerophosphoethanolamine, n-C18:0), EC 3.1.1.5
   2-Acyl-sn-glycero-3-phosphoethanolamine (n-C18:0) + H2O -> Sn-Glycero-3-phosphoethanolamine + H+ + Octadecanoate (n-C18:0)  (cytosol)
   Genes: WP_005856981.1

65. Phosphatidylglycerol phosphate phosphatase (periplasm, n-C14:0), EC 3.1.3.27
   H2O + Phosphatidylglycerophosphate (didodecanoyl, n-C12:0) -> Phosphatidylglycerol (didodecanoyl, n-C12:0) + Phosphate  (periplasm)
   Genes: WP_005860913.1

66. Cardiolipin synthase (periplasmic, n-C12:0)
   2 Phosphatidylglycerol (didodecanoyl, n-C12:0) <-> Cardiolipin (tetradodecanoyl, n-C12:0) + Glycerol  (periplasm)
   Genes: WP_005855849.1

67. Cardiolipin hydrolase (periplasm, n-C12:0)
   Cardiolipin (tetradodecanoyl, n-C12:0) + H2O -> H+ + 1,2-didodecanoyl-sn-glycerol 3-phosphate + Phosphatidylglycerol (didodecanoyl, n-C12:0)  (periplasm)

68. Phospholipase A2 (phosphatidate, n-C12:0) (periplasm), EC 3.1.1.4
   H2O + 1,2-didodecanoyl-sn-glycerol 3-phosphate -> 1-dodecanoyl-sn-glycerol 3-phosphate + Dodecanoate (n-C12:0) + H+  (periplasm)

69. Lysophospholipase L1 (2-acylglycerophosphotidate, n-C12:0) (periplasm), EC 3.1.1.5
   1-dodecanoyl-sn-glycerol 3-phosphate + H2O -> Dodecanoate (n-C12:0) + Glycerol 3-phosphate + H+  (periplasm)
   Genes: WP_005858385.1

70. Phospholipase A2 (phosphatidylglycerol, n-C12:0) (periplasm)
   H2O + Phosphatidylglycerol (didodecanoyl, n-C12:0) -> 1-Acyl-sn-glycero-3-phosphoglycerol (n-C12:0) + Dodecanoate (n-C12:0) + H+  (periplasm)

71. Lysophospholipase L1 (2-acylglycerophosphoglycerol, n-C12:0) (periplasm)
   1-Acyl-sn-glycero-3-phosphoglycerol (n-C12:0) + H2O -> Dodecanoate (n-C12:0) + Glycerophosphoglycerol + H+  (periplasm)
   Genes: WP_005858385.1

72. Cardiolipin synthase (periplasmic, n-C14:0)
   2 Phosphatidylglycerol (ditetradecanoyl, n-C14:0) <-> Cardiolipin (tetratetradecanoyl, n-C14:0) + Glycerol  (periplasm)
   Genes: WP_005855849.1

73. Cardiolipin hydrolase (periplasm, n-C14:0)
   Cardiolipin (tetratetradecanoyl, n-C14:0) + H2O -> H+ + 1,2-ditetradecanoyl-sn-glycerol 3-phosphate + Phosphatidylglycerol (ditetradecanoyl, n-C14:0)  (periplasm)

74. Phospholipase A2 (phosphatidate, n-C14:0) (periplasm), EC 3.1.1.4
   H2O + 1,2-ditetradecanoyl-sn-glycerol 3-phosphate -> 1-tetradecanoyl-sn-glycerol 3-phosphate + H+ + Tetradecanoate (n-C14:0)  (periplasm)

75. Lysophospholipase L1 (2-acylglycerophosphotidate, n-C14:0) (periplasm), EC 3.1.1.5
   1-tetradecanoyl-sn-glycerol 3-phosphate + H2O -> Glycerol 3-phosphate + H+ + Tetradecanoate (n-C14:0)  (periplasm)
   Genes: WP_005858385.1

76. Cardiolipin synthase (periplasmic, n-C14:1)
   2 Phosphatidylglycerol (ditetradec-7-enoyl, n-C14:1) <-> Cardiolipin (tetratetradec-7-enoyl, n-C14:1) + Glycerol  (periplasm)
   Genes: WP_005855849.1

77. Cardiolipin hydrolase (periplasm, n-C14:1)
   Cardiolipin (tetratetradec-7-enoyl, n-C14:1) + H2O -> H+ + 1,2-ditetradec-7-enoyl-sn-glycerol 3-phosphate + Phosphatidylglycerol (ditetradec-7-enoyl, n-C14:1)  (periplasm)

78. Phospholipase A2 (phosphatidate, n-C14:1) (periplasm), EC 3.1.1.4
   H2O + 1,2-ditetradec-7-enoyl-sn-glycerol 3-phosphate -> 1-tetradec-7-enoyl-sn-glycerol 3-phosphate + H+ + Tetradecenoate (n-C14:1)  (periplasm)

79. Lysophospholipase L1 (2-acylglycerophosphotidate, n-C14:1) (periplasm), EC 3.1.1.5
   1-tetradec-7-enoyl-sn-glycerol 3-phosphate + H2O -> Glycerol 3-phosphate + H+ + Tetradecenoate (n-C14:1)  (periplasm)
   Genes: WP_005858385.1

80. Cardiolipin synthase (periplasmic, n-C16:0)
   2 Phosphatidylglycerol (dihexadecanoyl, n-C16:0) <-> Cardiolipin (tetrahexadecanoyl, n-C16:0) + Glycerol  (periplasm)
   Genes: WP_005855849.1

81. Cardiolipin hydrolase (periplasm, n-C16:0)
   Cardiolipin (tetrahexadecanoyl, n-C16:0) + H2O -> H+ + 1,2-dihexadecanoyl-sn-glycerol 3-phosphate + Phosphatidylglycerol (dihexadecanoyl, n-C16:0)  (periplasm)

82. Phospholipase A2 (phosphatidate, n-C16:0) (periplasm), EC 3.1.1.4
   H2O + 1,2-dihexadecanoyl-sn-glycerol 3-phosphate -> 1-hexadecanoyl-sn-glycerol 3-phosphate + H+ + Hexadecanoate (n-C16:0)  (periplasm)

83. Lysophospholipase L1 (2-acylglycerophosphotidate, n-C16:0) (periplasm), EC 3.1.1.5
   1-hexadecanoyl-sn-glycerol 3-phosphate + H2O -> Glycerol 3-phosphate + H+ + Hexadecanoate (n-C16:0)  (periplasm)
   Genes: WP_005858385.1

84. Cardiolipin synthase (periplasmic, n-C16:1)
   2 Phosphatidylglycerol (dihexadec-9-enoyl, n-C16:1) <-> Cardiolipin (tetrahexadec-9-enoyl, n-C16:1) + Glycerol  (periplasm)
   Genes: WP_005855849.1

85. Cardiolipin hydrolase (periplasm, n-C16:1)
   Cardiolipin (tetrahexadec-9-enoyl, n-C16:1) + H2O -> H+ + 1,2-dihexadec-9-enoyl-sn-glycerol 3-phosphate + Phosphatidylglycerol (dihexadec-9-enoyl, n-C16:1)  (periplasm)

86. Phospholipase A2 (phosphatidate, n-C16:1) (periplasm)
   H2O + 1,2-dihexadec-9-enoyl-sn-glycerol 3-phosphate -> 1-hexadec-9-enoyl-sn-glycerol 3-phosphate + H+ + Hexadecenoate (n-C16:1)  (periplasm)

87. Lysophospholipase L1 (2-acylglycerophosphotidate, n-C16:1) (periplasm)
   1-hexadec-9-enoyl-sn-glycerol 3-phosphate + H2O -> Glycerol 3-phosphate + H+ + Hexadecenoate (n-C16:1)  (periplasm)
   Genes: WP_005858385.1

88. Cardiolipin synthase (periplasmic, n-C18:0)
   2 Phosphatidylglycerol (dioctadecanoyl, n-C18:0) <-> Cardiolipin (tetraoctadecanoyl, n-C18:0) + Glycerol  (periplasm)
   Genes: WP_005855849.1

89. Cardiolipin hydrolase (periplasm, n-C18:0)
   Cardiolipin (tetraoctadecanoyl, n-C18:0) + H2O -> H+ + 1,2-dioctadecanoyl-sn-glycerol 3-phosphate + Phosphatidylglycerol (dioctadecanoyl, n-C18:0)  (periplasm)

90. Phospholipase A2 (phosphatidate, n-C18:0) (periplasm), EC 3.1.1.4
   H2O + 1,2-dioctadecanoyl-sn-glycerol 3-phosphate -> 1-octadecanoyl-sn-glycerol 3-phosphate + H+ + Octadecanoate (n-C18:0)  (periplasm)

91. Lysophospholipase L1 (2-acylglycerophosphotidate, n-C18:0) (periplasm), EC 3.1.1.5
   1-octadecanoyl-sn-glycerol 3-phosphate + H2O -> Glycerol 3-phosphate + H+ + Octadecanoate (n-C18:0)  (periplasm)
   Genes: WP_005858385.1

92. Cardiolipin synthase (periplasmic, n-C18:1)
   2 Phosphatidylglycerol (dioctadec-11-enoyl, n-C18:1) <-> Cardiolipin (tetraoctadec-11-enoyl, n-C18:1) + Glycerol  (periplasm)
   Genes: WP_005855849.1

93. Cardiolipin hydrolase (periplasm, n-C18:1)
   Cardiolipin (tetraoctadec-11-enoyl, n-C18:1) + H2O -> H+ + 1,2-dioctadec-11-enoyl-sn-glycerol 3-phosphate + Phosphatidylglycerol (dioctadec-11-enoyl, n-C18:1)  (periplasm)

94. Phospholipase A2 (phosphatidate, n-C18:1) (periplasm)
   H2O + 1,2-dioctadec-11-enoyl-sn-glycerol 3-phosphate -> 1-octadec-11-enoyl-sn-glycerol 3-phosphate + H+ + Octadecenoate (n-C18:1)  (periplasm)

95. Lysophospholipase L1 (2-acylglycerophosphotidate, n-C18:1) (periplasm)
   1-octadec-11-enoyl-sn-glycerol 3-phosphate + H2O -> Glycerol 3-phosphate + H+ + Octadecenoate (n-C18:1)  (periplasm)
   Genes: WP_005858385.1

96. Phosphatidylglycerol phosphate phosphatase (periplasm, n-C14:0)
   H2O + Phosphatidylglycerophosphate (ditetradecanoyl, n-C14:0) -> Phosphatidylglycerol (ditetradecanoyl, n-C14:0) + Phosphate  (periplasm)

97. Phosphatidylglycerol phosphate phosphatase (periplasm, n-C14:1)
   H2O + Phosphatidylglycerophosphate (ditetradec-7-enoyl, n-C14:1) -> Phosphatidylglycerol (ditetradec-7-enoyl, n-C14:1) + Phosphate  (periplasm)

98. Phosphatidylglycerol phosphate phosphatase (periplasm, n-C16:0), EC 3.1.3.27
   H2O + Phosphatidylglycerophosphate (dihexadecanoyl, n-C16:0) -> Phosphatidylglycerol (dihexadecanoyl, n-C16:0) + Phosphate  (periplasm)
   Genes: WP_005860913.1

99. Phosphatidylglycerol phosphate phosphatase (periplasm, n-C16:1), EC 3.1.3.27
   H2O + Phosphatidylglycerophosphate (dihexadec-9-enoyl, n-C16:1) -> Phosphatidylglycerol (dihexadec-9-enoyl, n-C16:1) + Phosphate  (periplasm)
   Genes: WP_005860913.1

100. Phosphatidylglycerol phosphate phosphatase (periplasm, n-C18:0), EC 3.1.3.27
   H2O + Phosphatidylglycerophosphate (dioctadecanoyl, n-C18:0) -> Phosphatidylglycerol (dioctadecanoyl, n-C18:0) + Phosphate  (periplasm)
   Genes: WP_005860913.1

101. Phosphatidylglycerol phosphate phosphatase (periplasm, n-C18:1), EC 3.1.3.27
   H2O + Phosphatidylglycerophosphate (dioctadec-11-enoyl, n-C18:1) -> Phosphatidylglycerol (dioctadec-11-enoyl, n-C18:1) + Phosphate  (periplasm)
   Genes: WP_005860913.1

102. Phospholipase A1 (phosphatidylethanolamine, n-C14:0) (periplasm)
   H2O + Phosphatidylethanolamine (ditetradecanoyl, n-C14:0) -> 2-Acyl-sn-glycero-3-phosphoethanolamine (n-C14:0) + H+ + Tetradecanoate (n-C14:0)  (periplasm)

103. Phospholipase A2 (phosphatidylethanolamine, n-C12:0) (periplasm)
   H2O + Phosphatidylethanolamine (didodecanoyl, n-C12:0) -> 1-Acyl-sn-glycero-3-phosphoethanolamine (n-C12:0) + Dodecanoate (n-C12:0) + H+  (periplasm)

104. Lysophospholipase L1 (2-acylglycerophosphoethanolamine, n-C12:0) (periplasm)
   1-Acyl-sn-glycero-3-phosphoethanolamine (n-C12:0) + H2O -> Dodecanoate (n-C12:0) + Sn-Glycero-3-phosphoethanolamine + H+  (periplasm)
   Genes: WP_005858385.1

105. Phospholipase A2 (phosphatidylethanolamine, n-C14:1) (periplasm)
   H2O + Phosphatidylethanolamine (ditetradec-7-enoyl, n-C14:1) -> 1-Acyl-sn-glycero-3-phosphoethanolamine (n-C14:1) + H+ + Tetradecenoate (n-C14:1)  (periplasm)

106. Lysophospholipase L1 (2-acylglycerophosphoethanolamine, n-C14:1) (periplasm)
   1-Acyl-sn-glycero-3-phosphoethanolamine (n-C14:1) + H2O -> Sn-Glycero-3-phosphoethanolamine + H+ + Tetradecenoate (n-C14:1)  (periplasm)
   Genes: WP_005858385.1

107. Phospholipase A2 (phosphatidylethanolamine, n-C16:0) (periplasm)
   H2O + Phosphatidylethanolamine (dihexadecanoyl, n-C16:0) -> 1-Acyl-sn-glycero-3-phosphoethanolamine (n-C16:0) + H+ + Hexadecanoate (n-C16:0)  (periplasm)

108. Lysophospholipase L1 (2-acylglycerophosphoethanolamine, n-C16:0) (periplasm)
   1-Acyl-sn-glycero-3-phosphoethanolamine (n-C16:0) + H2O -> Sn-Glycero-3-phosphoethanolamine + H+ + Hexadecanoate (n-C16:0)  (periplasm)
   Genes: WP_005858385.1

109. Phospholipase A2 (phosphatidylethanolamine, n-C16:1) (periplasm)
   H2O + Phosphatidylethanolamine (dihexadec-9enoyl, n-C16:1) -> 1-Acyl-sn-glycero-3-phosphoethanolamine (n-C16:1) + H+ + Hexadecenoate (n-C16:1)  (periplasm)

110. Lysophospholipase L1 (2-acylglycerophosphoethanolamine, n-C16:1) (periplasm)
   1-Acyl-sn-glycero-3-phosphoethanolamine (n-C16:1) + H2O -> Sn-Glycero-3-phosphoethanolamine + H+ + Hexadecenoate (n-C16:1)  (periplasm)
   Genes: WP_005858385.1

111. Phospholipase A2 (phosphatidylethanolamine, n-C18:0) (periplasm)
   H2O + Phosphatidylethanolamine (dioctadecanoyl, n-C18:0) -> 1-Acyl-sn-glycero-3-phosphoethanolamine (n-C18:0) + H+ + Octadecanoate (n-C18:0)  (periplasm)

112. Lysophospholipase L1 (2-acylglycerophosphoethanolamine, n-C18:0) (periplasm)
   1-Acyl-sn-glycero-3-phosphoethanolamine (n-C18:0) + H2O -> Sn-Glycero-3-phosphoethanolamine + H+ + Octadecanoate (n-C18:0)  (periplasm)
   Genes: WP_005858385.1

113. Phospholipase A2 (phosphatidylethanolamine, n-C18:1) (periplasm)
   H2O + Phosphatidylethanolamine (dioctadec-11-enoyl, n-C18:1) -> 1-Acyl-sn-glycero-3-phosphoethanolamine (n-C18:1) + H+ + Octadecenoate (n-C18:1)  (periplasm)

114. Lysophospholipase L1 (2-acylglycerophosphoethanolamine, n-C18:1) (periplasm)
   1-Acyl-sn-glycero-3-phosphoethanolamine (n-C18:1) + H2O -> Sn-Glycero-3-phosphoethanolamine + H+ + Octadecenoate (n-C18:1)  (periplasm)
   Genes: WP_005858385.1

Subsystem: Glycerophospholipid metabolism